Exopolysaccharide biosynthesis - Paracoccus marcusii
KEGG pathway pmau00543
Organism: Paracoccus marcusii (Prokaryotes > Bacteria > Alphaproteobacteria > Paracoccus)
The steps and any description are KEGG's general ones. This genome's genes are matched to them by orthology.
Class: Metabolism > Glycan biosynthesis and metabolism

## Genes
* cysE (CP157_01816): serine O-acetyltransferase [K00640; EC 2.3.1.30]
* epsE_2 (CP157_03910): succinoglycan biosynthesis protein ExoO [K16555; EC 2.4.-.-]
* CP157_03921: hypothetical protein [K16558; EC 2.-.-.-]
* pglI (CP157_03929): succinoglycan biosynthesis protein ExoW [K16562; EC 2.4.-.-]
* epsE_1 (CP157_03745): succinoglycan biosynthesis protein ExoU [K16564; EC 2.4.-.-]
* epsJ (CP157_03935): succinoglycan biosynthesis protein ExoU [K16564; EC 2.4.-.-]
* wcaJ_1 (CP157_02223): exopolysaccharide production protein ExoY [K16566]
* wecA (CP157_03687): exopolysaccharide production protein ExoY [K16566]
* wcaJ_2 (CP157_03914): exopolysaccharide production protein ExoY [K16566]
* gtf1 (CP157_03471): colanic acid/amylovoran/stewartan biosynthesis glycosyltransferase WcaL/AmsK/CpsK [K16703; EC 2.4.-.-]
* bshA_3 (CP157_03485): colanic acid/amylovoran/stewartan biosynthesis glycosyltransferase WcaL/AmsK/CpsK [K16703; EC 2.4.-.-]
